Organism: Symmachiella dynata. Proteins placed by automatic annotation (unreviewed entries).

Member: methylisocitrate lyase (EC 4.1.3.30). Genes: prpB (Mal52_23060, A0A517ZMW7)
  (2S,3R)-3-hydroxybutane-1,2,3-tricarboxylate = pyruvate + succinate [RHEA:16809]

Pathway: propanoate degradation (organic acid metabolism) in Symmachiella dynata.
